MapMan bin: Cellular respiration > oxidative phosphorylation > ATP synthase complex > peripheral MF1 subcomplex > subunit gamma
Species: Solanum tuberosum
Database: MapMan bin assignment (PLAZA 5.0)
Identifier: 2.4.6.2.3
Parent bin: Cellular respiration > oxidative phosphorylation > ATP synthase complex > peripheral MF1 subcomplex

Genes assigned to this bin (1):
- LOC102577433 (ATP synthase subunit gamma, mitochondrial)
